L-arginine degradation via ADI pathway in Kutzneria buriramensis

Class: Amino-acid degradation. Proteins placed by automatic annotation (unreviewed entries).

Sub-pathway: carbamoyl phosphate from L-arginine
Step 1 of 2: arginine deiminase (EC 3.5.3.6). Genes: arcA (BCF44_104255, A0A3E0HU84)
  L-arginine + H2O = L-citrulline + NH4(+) [RHEA:19597]
